Plant cellulose biosynthesis in Cucumis sativus

Class: Glycan metabolism. Proteins placed by automatic annotation (unreviewed entries).

Member: cellulose synthase (UDP-forming) (EC 2.4.1.12). Genes: Csa_7G428160 (A0A0A0K6K2), Csa_6G088080 (A0A0A0K9D3), Csa_6G486700 (A0A0A0KJ39), Csa_4G166980 (A0A0A0KYD3), Csa_3G878780 (A0A0A0LGP4), Csa_2G070320 (A0A0A0LGY8), Csa_1G470270 (A0A0A0M078)
  [(1->4)-beta-D-glucosyl](n) + UDP-alpha-D-glucose = [(1->4)-beta-D-glucosyl](n+1) + UDP + H(+) [RHEA:19929]
